Organism: Salinisphaera orenii subsp. orenii MK-B5. Proteins placed by automatic annotation (unreviewed entries).

Sub-pathway: L-methionine from S-methyl-5-thio-alpha-D-ribose 1-phosphate
Step 1 of 6: S-methyl-5-thioribose-1-phosphate isomerase (EC 5.3.1.23). Genes: mtnA (SAOR_16480, A0A423PEL4)
  5-(methylsulfanyl)-alpha-D-ribose 1-phosphate = 5-(methylsulfanyl)-D-ribulose 1-phosphate [RHEA:19989]
  5-deoxy-alpha-D-ribose 1-phosphate = 5-deoxy-D-ribulose 1-phosphate [RHEA:61296]

Pathway: L-methionine biosynthesis via salvage pathway (amino-acid biosynthesis) in Salinisphaera orenii subsp. orenii MK-B5.
